Quinolate metabolism in Balearica regulorum gibbericeps

Class: Secondary metabolite metabolism. Proteins placed by automatic annotation (unreviewed entries).

Member: aminocarboxymuconate-semialdehyde decarboxylase (EC 4.1.1.45). Genes: N312_00786 (A0A087V729)
  (2Z,4Z)-2-amino-3-carboxymuconate 6-semialdehyde + H(+) = 2-aminomuconate 6-semialdehyde + CO2 [RHEA:16557]
